A KEGG organism pathway
Organism: Clostridium bornimense (Prokaryotes > Bacteria > Clostridia > Clostridium)
Projected from a reference pathway through KEGG orthologs, so not all of it need apply to this organism.

[Interactions and regulation (reference wiring, genes placed by orthology)]
- beta-Lactam antibiotics inhibits CM240_2028 [mrcA] and CM240_1509 [mrdA]/CM240_3064 [mrdA].
- beta-Lactam antibiotics indirectly activates oppA1 group (oppA1, oppA3, oppA5, oppB, oppC, oppD, appF3).
- oppA1 group indirectly activates CM240_1792 [nagZ].

[Genes]
- CM240_1792: anhydromuramoyl-peptide exo-beta-N-acetylglucosaminidase [K01207; EC 3.2.1.52]
- oppA1 (CM240_2115): oligopeptide ABC transporter periplasmic oligopeptide-binding protein [K15580]
- oppA3 (CM240_2116): Oligopeptide-binding protein OppA [K15580]
- oppA5 (CM240_2117): oligopeptide ABC transporter, periplasmic oligopeptide-binding protein [K15580]
- oppB (CM240_2121): Oligopeptide transport system permease protein OppB [K15581]
- oppC (CM240_2120): Oligopeptide transport system permease protein OppC [K15582]
- oppD (CM240_2119): Oligopeptide transport ATP-binding protein OppD [K15583]
- appF3 (CM240_2118): Oligopeptide transport ATP-binding protein AppF [K10823]
- CM240_2028: hypothetical protein [K05366; EC 2.4.99.28, 3.4.16.4]
- CM240_1509: hypothetical protein [K05515; EC 3.4.16.4]
- CM240_3064: penicillin-binding protein transpeptidase [K05515; EC 3.4.16.4]

The pathway described above: beta-Lactam resistance - Clostridium bornimense
KEGG pathway clt01501
Class: Human Diseases > Drug resistance: antimicrobial

The beta-lactam antibiotics are the most widely used group of antibiotics, which exert their effect by interfering with the structural crosslinking of peptidoglycans in bacterial cell walls. Over the past decades, a rapid increase in the number of beta-lactam-resistant clinical isolates is observed. Bacterial resistance to beta-lactam antibiotics can be achieved by any of the following strategies: producing inactivating enzymes called beta-lactamases, altering the beta-lactam targets of penicillin-binding proteins (PBPs), reducing transport of beta-lactams into the periplasmic space via changes in porins, and using the mechanisms for exclusion of beta-lactams by way of efflux pumps. Resistance may result from intrinsic properties of organisms, through gene mutations, and through plasmid- and transposon-specified genes.

[Related pathways]
- Peptidoglycan biosynthesis
